L-lysine degradation via saccharopine pathway in Trichophyton rubrum CBS 118892

Class: Amino-acid degradation. Proteins placed by automatic annotation (unreviewed entries).

Other members. Genes: TERG_02628 (F2SIE0)
